Organism: Achromobacter kerstersii. Proteins placed by automatic annotation (unreviewed entries).

Sub-pathway: (R)-lactate from methylglyoxal
Step 1 of 2: lactoylglutathione lyase (EC 4.4.1.5). Genes: gloA (LMG3441_04035, A0A6S7ACC9)
  (R)-S-lactoylglutathione = methylglyoxal + glutathione [RHEA:19069]
Step 2 of 2: hydroxyacylglutathione hydrolase (EC 3.1.2.6). Genes: gloB (LMG3441_05569, A0A6S7AYC6)
  an S-(2-hydroxyacyl)glutathione + H2O = a 2-hydroxy carboxylate + glutathione + H(+) [RHEA:21864]

Pathway: methylglyoxal degradation (secondary metabolite metabolism) in Achromobacter kerstersii.
